Lipopolysaccharide biosynthesis in Zunongwangia atlantica 22II14-10F7

Class: Bacterial outer membrane biogenesis. Proteins placed by automatic annotation (unreviewed entries).

Member: 3-deoxy-8-phosphooctulonate synthase (EC 2.5.1.55). Genes: IIF7_07106 (A0A1Y1T5J3)
  D-arabinose 5-phosphate + phosphoenolpyruvate + H2O = 3-deoxy-alpha-D-manno-2-octulosonate-8-phosphate + phosphate [RHEA:14053]
